phaeogem Undaria pinnatifida: 3-hydroxypropanoate cycle
Organism: Undaria pinnatifida
5 reactions and 41 genes.

1. (R)-2-Methyl-3-oxopropanoyl-CoA CoA-carbonylmutase (METHYLMALONYL-COA-MUT-RXN)
   (R)-methylmalonyl-CoA <-> succinyl-CoA  (cytosol)
   Genes: (UNPIN0008CG0530 and UNPIN0008CG0540) or (UNPIN0008CG0540) or (UNPIN0008CG0530)

2. Propanoyl-CoA:carbon-dioxide ligase (ADP-forming) (PROPIONYL-COA-CARBOXY-RXN)
   ATP + propanoyl-CoA + hydrogencarbonate <-> H+ + (S)-methylmalonyl-CoA + phosphate + ADP  (cytosol)
   Genes: (UNPIN0129CG0260) or (UNPIN0050CG0490) or (UNPIN2678CG0030 and UNPIN0050CG0490) or (UNPIN0204CG0130) or (UNPIN0035CG0180)

3. Carbonic acid hydro-lyase (RXN0-5224)
   hydrogencarbonate + H+ <-> CO2 + H2O  (cytosol)
   Genes: (UNPIN1012CG0050 and UNPIN0165CG0140) or (UNPIN0068CG0350) or (UNPIN0268CG0050) or (UNPIN2149CG0020 and UNPIN3289CG0020) or (UNPIN0068CG0350 and UNPIN0268CG0050) or (UNPIN1121CG0030 and UNPIN0165CG0120 and UNPIN0165CG0140 and UNPIN0920CG0050 and UNPIN0541CG0100 and UNPIN1012CG0050 and UNPIN1012CG0030 and UNPIN0541CG0070 and UNPIN0541CG0080 and UNPIN0165CG0090 and UNPIN0165CG0100 and UNPIN0165CG0110 and UNPIN1012CG0010 and UNPIN1012CG0040 and UNPIN0165CG0040 and UNPIN3715CG0010) or (UNPIN0165CG0140) or (UNPIN0165CG0110 and UNPIN3715CG0010) or (UNPIN0165CG0040) or (UNPIN0165CG0090) or (UNPIN0165CG0100) or (UNPIN0920CG0050 and UNPIN1121CG0030) or (UNPIN0020CG0130) or (UNPIN0165CG0120 and UNPIN1012CG0010) or (UNPIN0165CG0120 and UNPIN0165CG0140 and UNPIN1012CG0050 and UNPIN1012CG0030 and UNPIN0165CG0090 and UNPIN0165CG0100 and UNPIN1012CG0010 and UNPIN1012CG0040) or (UNPIN0067CG0190) or (UNPIN1121CG0030 and UNPIN0165CG0120 and UNPIN0165CG0140 and UNPIN0541CG0100 and UNPIN0920CG0050 and UNPIN0541CG0070 and UNPIN1012CG0050 and UNPIN1012CG0030 and UNPIN0541CG0080 and UNPIN0165CG0090 and UNPIN0165CG0100 and UNPIN1012CG0010 and UNPIN1012CG0040 and UNPIN0165CG0040) or (UNPIN0165CG0120 and UNPIN1012CG0030 and UNPIN0165CG0090 and UNPIN0165CG0100 and UNPIN1012CG0010 and UNPIN1012CG0040) or (UNPIN3287CG0010) or (UNPIN2168CG0020)

4. biotin carboxylase (BIOTIN-CARBOXYL-RXN)
   hydrogencarbonate + a [biotin carboxyl-carrier-protein dimer]-N6-biotinyl-L-lysine + ATP -> phosphate + a [carboxyl-carrier protein dimer]-N6-carboxybiotinyl-L-lysine + ADP + H+  (cytosol)
   Genes: (UNPIN0189CG0040) or (UNPIN0013CG0580) or (UNPIN0182CG0050) or (UNPIN0856CG0040) or (UNPIN0119CG0020) or (UNPIN2843CG0010) or (UNPIN2103CG0030) or (UNPIN0189CG0040 and UNPIN2843CG0010) or (UNPIN0050CG0490) or (UNPIN1428CG0020) or (UNPIN0119CG0010 and UNPIN0189CG0040 and UNPIN2843CG0010) or (UNPIN0003CG0160) or (UNPIN0119CG0010 and UNPIN0189CG0040 and UNPIN2103CG0030 and UNPIN2843CG0010 and UNPIN0119CG0020)

5. RXN0-5055
   acetyl-CoA + a [carboxyl-carrier protein dimer]-N6-carboxybiotinyl-L-lysine -> malonyl-CoA + a [biotin carboxyl-carrier-protein dimer]-N6-biotinyl-L-lysine  (cytosol)
   Genes: (UNPIN0129CG0260) or (UNPIN0856CG0040) or (UNPIN0182CG0050) or (UNPIN0119CG0020) or (UNPIN0035CG0180) or (UNPIN0189CG0040) or (UNPIN2843CG0010) or (UNPIN2103CG0030) or (UNPIN0189CG0040 and UNPIN2843CG0010) or (UNPIN0119CG0010 and UNPIN0189CG0040 and UNPIN2843CG0010) or (UNPIN0003CG0160) or (UNPIN0204CG0130) or (UNPIN0119CG0010 and UNPIN0189CG0040 and UNPIN2103CG0030 and UNPIN2843CG0010 and UNPIN0119CG0020)

Genes: UNPIN0189CG0040, UNPIN0013CG0580, UNPIN0182CG0050, UNPIN0856CG0040, UNPIN0119CG0020, UNPIN2843CG0010, UNPIN2103CG0030, UNPIN0050CG0490, UNPIN1428CG0020, UNPIN0119CG0010, UNPIN0003CG0160, UNPIN0008CG0530, UNPIN0008CG0540, UNPIN0129CG0260, UNPIN2678CG0030, UNPIN0204CG0130, UNPIN0035CG0180, UNPIN1012CG0050, UNPIN0165CG0140, UNPIN0068CG0350, UNPIN0268CG0050, UNPIN2149CG0020, UNPIN3289CG0020, UNPIN1121CG0030, UNPIN0165CG0120, UNPIN0920CG0050, UNPIN0541CG0100, UNPIN1012CG0030, UNPIN0541CG0070, UNPIN0541CG0080, UNPIN0165CG0090, UNPIN0165CG0100, UNPIN0165CG0110, UNPIN1012CG0010, UNPIN1012CG0040, UNPIN0165CG0040, UNPIN3715CG0010, UNPIN0020CG0130, UNPIN0067CG0190, UNPIN3287CG0010, UNPIN2168CG0020